A KEGG organism pathway
Organism: Paucilactobacillus hokkaidonensis (Prokaryotes > Bacteria > Bacilli > Paucilactobacillus)
The steps and any description are KEGG's general ones. This genome's genes are matched to them by orthology.
Only part of this genome's gene assignments is listed here.

## Reactions
  5-Oxopentanoate <=> Glutarate. 5-Oxopentanoate + NAD+ + H2O <=> Glutarate + NADH + H+ (R02401, EC 1.2.1.20). Catalysed by succinate-semialdehyde dehydrogenase / glutarate-semialdehyde dehydrogenase: LOOC260_112170, LOOC260_121270.
  (S)-3-Hydroxybutanoyl-CoA <=> Acetoacetyl-CoA. (S)-3-Hydroxybutanoyl-CoA + NAD+ <=> Acetoacetyl-CoA + NADH + H+ (R01975, EC 1.1.1.35). Catalysed by 3-hydroxyacyl-CoA dehydrogenase: LOOC260_119260.
  Enzyme N6-(dihydrolipoyl)lysine => Enzyme N6-(lipoyl)lysine. Enzyme N6-(dihydrolipoyl)lysine + NAD+ <=> Enzyme N6-(lipoyl)lysine + NADH + H+ (R07618, EC 1.8.1.4). Catalysed by dihydrolipoyl dehydrogenase: pdhD (LOOC260_113440).

Name of this pathway: Lysine degradation - Paucilactobacillus hokkaidonensis
KEGG pathway lho00310
Class: Metabolism > Amino acid metabolism
